Tetrahydrofolate interconversion in Pocillopora damicornis

Class: One-carbon metabolism. Proteins placed by automatic annotation (unreviewed entries).

Member: glycine hydroxymethyltransferase (EC 2.1.2.1). Genes: pdam_00006233 (A0A3M6URC1)
  (6R)-5,10-methylene-5,6,7,8-tetrahydrofolate + glycine + H2O = (6S)-5,6,7,8-tetrahydrofolate + L-serine [RHEA:15481]
Member: methylenetetrahydrofolate reductase (NADPH) (EC 1.5.1.53); methylenetetrahydrofolate reductase [NAD(P)H] (EC 1.5.1.20). Genes: pdam_00013582 (A0A3M6U6U4)
  (6S)-5-methyl-5,6,7,8-tetrahydrofolate + NADP(+) = (6R)-5,10-methylene-5,6,7,8-tetrahydrofolate + NADPH + H(+) [RHEA:19817]
Member: methenyltetrahydrofolate cyclohydrolase (EC 3.5.4.9); formate--tetrahydrofolate ligase (EC 6.3.4.3). Genes: pdam_00008636 (A0A3M6TJW5)
  (6R)-5,10-methenyltetrahydrofolate + H2O = (6R)-10-formyltetrahydrofolate + H(+) [RHEA:23700]
  (6S)-5,6,7,8-tetrahydrofolate + formate + ATP = (6R)-10-formyltetrahydrofolate + ADP + phosphate [RHEA:20221]
Other members. Genes: pdam_00005943 (A0A3M6TDV1), pdam_00009838 (A0A3M6TLV4)
